A KEGG organism pathway
Organism: Pongo abelii (Sumatran orangutan) (Eukaryotes > Animals > Mammals > Primates)
Genes are placed on KEGG's reference pathway by orthology. The organism may not use every step.

Interactions and regulation (reference wiring, genes placed by orthology)
- Key: -> activation, -| inhibition, => induced expression, =| repressed expression, --- binding, -+- dissociation, ..> indirect effect, -/- lost interaction, ... state change.
- KRAS -> PIK3CB group (PIK3CB, PIK3CG, PIK3CA, PIK3CD, PIK3R1, PIK3R3, PIK3R2, PIK3R5); BRAF/RAF1/ARAF; RGL4/RALGDS
- BRAF/RAF1/ARAF -> MAP2K1 (phosphorylation)
- MAP2K1 -> MAPK1/MAPK3; MAPK10/MAPK8/MAPK9 (phosphorylation)
- RGL4/RALGDS -> RALA/RALB
- RALA/RALB -> RALBP1; PLD1/PLD2
- PLD1/PLD2 -> Phosphatidate
- RALBP1 -| RAC1 group (RAC1, CDC42, RAC2, RAC3)
- Phosphatidylinositol-3,4,5-trisphosphate -> PIK3CB group; ARHGEF6; AKT1/AKT3/AKT2
- ARHGEF6 -> RAC1/RAC2/RAC3
- RAC1/RAC2/RAC3 -> NFKB1/RELA
- AKT1/AKT3/AKT2 -> CHUK/IKBKB/IKBKG (phosphorylation)
- AKT1/AKT3/AKT2 -| BAD; CASP9 (phosphorylation)
- BAD -| BCL2L1
- CHUK/IKBKB/IKBKG -> NFKB1/RELA
- TGFA -> EGFR
- EGFR --- ERBB2
- EGF -> EGFR
- the complex of ERBB2 + EGFR -> JAK1
- the complex of ERBB2 + EGFR ..> PIK3CB group
- PIK3CB group -> Phosphatidylinositol-3,4,5-trisphosphate
- AKT1/AKT3/AKT2 -> BCL2L1
- AKT1/AKT3/AKT2 ..> NFKB1/RELA
- AKT1/AKT3/AKT2 -> MTOR (phosphorylation)
- MTOR -> RPS6KB1/RPS6KB2/100462008 [RPS6KB]
- NFKB1/RELA => VEGFA
- JAK1 -> STAT3; STAT1 (phosphorylation)
- STAT1 => VEGFA
- STAT3 => VEGFA
- CDKN2A -+- CDK4/CDK6 (missing interaction)
- CDK4/CDK6 --- CCND1
- TP53 -/- CDKN1A; GADD45G/GADD45B/GADD45A; BAX; BAK1/100460189 [BAK]; DDB2; POLK
- the complex of CDK4/CDK6 + CCND1 phosphorylates RB1
- RB1 -+- E2F1/E2F2/E2F3
- TGFB1/TGFB2/TGFB3 -> the complex of TGFBR1 + TGFBR2
- the complex of TGFBR1 + TGFBR2 -> SMAD2/SMAD3 (phosphorylation)
- SMAD2/SMAD3 --- SMAD4
- TGFBR1 --- TGFBR2
- BRCA2 --- RAD51

Genes
- PIK3CB (100432846): phosphatidylinositol 4,5-bisphosphate 3-kinase catalytic subunit beta isoform isoform X1 [K00922; EC 2.7.1.153]
- PIK3CG (100453085): phosphatidylinositol 4,5-bisphosphate 3-kinase catalytic subunit gamma isoform [K00922; EC 2.7.1.153]
- PIK3CA (100453779): phosphatidylinositol 4,5-bisphosphate 3-kinase catalytic subunit alpha isoform [K00922; EC 2.7.1.153]
- PIK3CD (103889133): phosphatidylinositol 4,5-bisphosphate 3-kinase catalytic subunit delta isoform isoform X1 [K00922; EC 2.7.1.153]
- PLD1 (100439813): phospholipase D1 isoform X1 [K01115; EC 3.1.4.4]
- PLD2 (100457163): phospholipase D2 isoform X1 [K01115; EC 3.1.4.4]
- CDK4 (100443314): cyclin-dependent kinase 4 [K02089; EC 2.7.11.22]
- CDK6 (100454924): cyclin-dependent kinase 6 [K02091; EC 2.7.11.22]
- BAD (100454097): bcl2-associated agonist of cell death isoform X2 [K02158]
- BAX (100450682): apoptosis regulator BAX isoform X2 [K02159]
- NFKB1 (100461595): nuclear factor NF-kappa-B p105 subunit isoform X3 [K02580]
- PIK3R1 (100173589): phosphatidylinositol 3-kinase regulatory subunit alpha [K02649]
- PIK3R3 (100174298): phosphatidylinositol 3-kinase regulatory subunit gamma [K02649]
- PIK3R2 (100437617): phosphatidylinositol 3-kinase regulatory subunit beta [K02649]
- PIK3R5 (100455593): phosphoinositide 3-kinase regulatory subunit 5 isoform X3 [K02649]
- POLK (100443121): DNA polymerase kappa [K03511; EC 2.7.7.7]
- EGF (100455021): pro-epidermal growth factor isoform X10 [K04357]
- EGFR (100459280): epidermal growth factor receptor isoform X1 [K04361; EC 2.7.10.1]
- BRAF (100442288): serine/threonine-protein kinase B-raf isoform X6 [K04365; EC 2.7.11.1]
- RAF1 (100173732): RAF proto-oncogene serine/threonine-protein kinase [K04366; EC 2.7.11.1]
- MAP2K1 (100446021): dual specificity mitogen-activated protein kinase kinase 1 [K04368; EC 2.7.12.2]
- MAPK1 (100169740): mitogen-activated protein kinase 1 [K04371; EC 2.7.11.24]
- MAPK3 (100431824): mitogen-activated protein kinase 3 [K04371; EC 2.7.11.24]
- TGFBR2 (100459236): TGF-beta receptor type-2 isoform X1 [K04388; EC 2.7.11.30]
- RAC1 (100443271): ras-related C3 botulinum toxin substrate 1 isoform X2 [K04392]
- CDC42 (100438199): cell division control protein 42 homolog isoform X1 [K04393]
- CASP9 (100460459): caspase-9 isoform X1 [K04399; EC 3.4.22.62]
- GADD45G (100436665): growth arrest and DNA damage-inducible protein GADD45 gamma [K04402]
- GADD45B (100452809): growth arrest and DNA damage-inducible protein GADD45 beta [K04402]
- GADD45A (100456437): growth arrest and DNA damage-inducible protein GADD45 alpha [K04402]
- MAPK10 (100174482): mitogen-activated protein kinase 10 [K04440; EC 2.7.11.24]
- MAPK8 (100437424): mitogen-activated protein kinase 8 isoform X1 [K04440; EC 2.7.11.24]
- MAPK9 (100459133): mitogen-activated protein kinase 9 isoform X1 [K04440; EC 2.7.11.24]
- TP53 (100435218): cellular tumor antigen p53 [K04451]
- AKT1 (100442100): RAC-alpha serine/threonine-protein kinase isoform X2 [K04456; EC 2.7.11.1]
- AKT3 (100448114): RAC-gamma serine/threonine-protein kinase isoform X1 [K04456; EC 2.7.11.1]
- AKT2 (100454279): RAC-beta serine/threonine-protein kinase isoform X3 [K04456; EC 2.7.11.1]
- CHUK (100174735): inhibitor of nuclear factor kappa-B kinase subunit alpha [K04467; EC 2.7.11.10]
- RAD51 (100432066): DNA repair protein RAD51 homolog 1 isoform X2 [K04482]
- SMAD2 (100173357): mothers against decapentaplegic homolog 2 [K04500]
- SMAD3 (100448249): mothers against decapentaplegic homolog 3 isoform X1 [K04500, K23605]
- SMAD4 (100439171): mothers against decapentaplegic homolog 4 isoform X1 [K04501]
- CCND1 (100171625): G1/S-specific cyclin-D1 [K04503]
- BCL2L1 (100453051): bcl-2-like protein 1 [K04570]
- TGFBR1 (100450864): TGF-beta receptor type-1 isoform X2 [K04674; EC 2.7.11.30]
- RPS6KB1 (100456988): ribosomal protein S6 kinase beta-1 isoform X1 [K04688; EC 2.7.11.1]
- RPS6KB2 (100459428): ribosomal protein S6 kinase beta-2 isoform X2 [K04688; EC 2.7.11.1]
- 100462008: LOW QUALITY PROTEIN: ribosomal protein S6 kinase beta-1 [K04688; EC 2.7.11.1]
- STAT3 (100171541): signal transducer and activator of transcription 3 [K04692]
- RELA (100456049): transcription factor p65 isoform X1 [K04735]
- ERBB2 (100450307): receptor tyrosine-protein kinase erbB-2 isoform X2 [K05083; EC 2.7.10.1]
- VEGFA (100448769): vascular endothelial growth factor A, long form isoform X1 [K05448]
- ARHGEF6 (100434767): Rac/Cdc42 guanine nucleotide exchange factor (GEF) 6 [K05729]
- RB1 (100462155): retinoblastoma-associated protein isoform X1 [K06618]
- E2F1 (100435851): transcription factor E2F1 [K06620, K17454]
- E2F3 (100448297): transcription factor E2F3 isoform X1 [K06620]
- CDKN2A (100461015): cyclin-dependent kinase inhibitor 2A isoform X3 [K06621]
- CDKN1A (100453682): cyclin-dependent kinase inhibitor 1 isoform X2 [K06625]
- MTOR (100456786): serine/threonine-protein kinase mTOR [K07203; EC 2.7.11.1]
- IKBKB (100440586): inhibitor of nuclear factor kappa-B kinase subunit beta isoform X5 [K07209; EC 2.7.11.10]
- IKBKG (100449496): NF-kappa-B essential modulator isoform X1 [K07210]
- KRAS (100462513): GTPase KRas isoform X1 [K07827]
- RALA (100441438): ras-related protein Ral-A [K07834]
- RALB (100174018): ras-related protein Ral-B [K07835]
- RAC2 (100431483): ras-related C3 botulinum toxin substrate 2 [K07860]
- RAC3 (112129584): ras-related C3 botulinum toxin substrate 3 isoform X1 [K07861]
- RGL4 (100434751): ral-GDS-related protein [K08732]
- RALGDS (100451493): ral guanine nucleotide dissociation stimulator isoform X1 [K08732]
- RALBP1 (100431225): ralA-binding protein 1 isoform X1 [K08773]
- TGFA (100172994): protransforming growth factor alpha precursor [K08774]
- BRCA2 (100435800): breast cancer type 2 susceptibility protein [K08775]
- ARAF (100431871): serine/threonine-protein kinase A-Raf isoform X2 [K08845; EC 2.7.11.1]
- E2F2 (100458002): transcription factor E2F2 isoform X1 [K09389]
- DDB2 (100454099): DNA damage-binding protein 2 isoform X2 [K10140]
- JAK1 (100433477): tyrosine-protein kinase JAK1 isoform X1 [K11217; EC 2.7.10.2]
- STAT1 (100173683): signal transducer and activator of transcription 1-alpha/beta [K11220]
- TGFB1 (100459982): transforming growth factor beta-1 proprotein isoform X2 [K13375]
- TGFB2 (100461291): transforming growth factor beta-2 proprotein isoform X1 [K13376]
- TGFB3 (100433208): transforming growth factor beta-3 proprotein [K13377]
- BAK1 (100432001): bcl-2 homologous antagonist/killer isoform X1 [K14021]
- 100460189: Bcl-2 homologous antagonist/killer [K14021]

Compounds on the reference map, across all species
Phosphatidate; Phosphatidylinositol-3,4,5-trisphosphate

This pathway is Pancreatic cancer - Pongo abelii (Sumatran orangutan).
KEGG pathway pon05212
Class: Human Diseases > Cancers

Infiltrating ductal adenocarcinoma is the most common malignancy of the pancreas. When most investigators use the term 'pancreatic cancer' they are referring to pancreatic ductal adenocarcinoma (PDA). Normal duct epithelium progresses to infiltrating cancer through a series of histologically defined precursors (PanINs). The overexpression of HER-2/neu and activating point mutations in the K-ras gene occur early, inactivation of the p16 gene at an intermediate stage, and the inactivation of p53, SMAD4, and BRCA2 occur relatively late. Activated K-ras engages multiple effector pathways.  Although EGF receptors are conventionally regarded as upstream activators of RAS proteins, they can also act as RAS signal transducers via RAS-induced autocrine activation of the EGFR family ligands. Moreover, PDA shows extensive genomic instability and aneuploidy. Telomere attrition and mutations in p53 and BRCA2 are likely to contribute to these phenotypes. Inactivation of the SMAD4 tumour suppressor gene leads to loss of the inhibitory influence of the transforming growth factor-beta signalling pathway.
